Biosynthesis of various plant secondary metabolites - Paenibacillus marchantiae
KEGG pathway pmah00999
Organism: Paenibacillus marchantiae (Prokaryotes > Bacteria > Bacilli > Paenibacillus)
Genes are placed on KEGG's reference pathway by orthology. The organism may not use every step.
Class: Metabolism > Biosynthesis of other secondary metabolites

[Reactions]
  L-Methionine => S-Adenosyl-L-methionine. Orthophosphate + Diphosphate + S-Adenosyl-L-methionine <=> ATP + L-Methionine + H2O (R00177, EC 2.5.1.6). Catalysed by S-adenosylmethionine synthetase: metK (PTQ21_02305).
  cis-beta-D-Glucosyl-2-hydroxycinnamate => cis-2-Hydroxycinnamate. cis-beta-D-Glucosyl-2-hydroxycinnamate + H2O <=> cis-2-Hydroxycinnamate + D-Glucose (R04998, EC 3.2.1.21). Catalysed by beta-glucosidase: bglX (PTQ21_14485), PTQ21_15990, PTQ21_31160, PTQ21_03055, PTQ21_06350, PTQ21_06405; beta-glucosidase: PTQ21_00865.
  3-Dehydroshikimate => 3,5-Dehydroshikimate. 3-Dehydroshikimate + NADP+ <=> 3,5-Dehydroshikimate + NADPH + H+ (R12885, EC 1.1.1.25). Catalysed by shikimate dehydrogenase: aroE (PTQ21_28135).
